Organism: Hyperthermus butylicus DSM 5456, genome GCF_000015145.1 (Crenarchaeota); 3 of 10 orthologous groups of one pathway present.

- MetC, Cystathionine gamma-synthase (COG0626; EC 2.5.1.48): HBUT_RS04290 (WP_011821989.1, 397 aa)
- MetE, Methionine synthase II (cobalamin-independent) (COG0620; EC 2.1.1.14): HBUT_RS03785 (WP_048061445.1, 322 aa), HBUT_RS03800 (WP_011821898.1, 334 aa)
- MetK2, Archaeal S-adenosylmethionine synthetase (COG1812; EC 2.5.1.6): HBUT_RS00435 (WP_011821276.1, 409 aa)
Not found in this genome: ThrA (COG0460), MetA (COG1897), MET2 (COG2021), MET17 (COG2873), MetH1 (COG0646), MetH2 (COG1410), MetK (COG0192)

Pathway or system: Methionine biosynthesis.
